MapMan bin: Protein homeostasis > ubiquitin-proteasome system > ubiquitin-fold protein deconjugation > SUMO deconjugation
Species: Brassica rapa
Database: MapMan bin assignment (PLAZA 5.0)
Identifier: 19.2.3.2
Parent bin: Protein homeostasis > ubiquitin-proteasome system > ubiquitin-fold protein deconjugation
Child terms with annotated genes: Protein homeostasis > ubiquitin-proteasome system > ubiquitin-fold protein deconjugation > SUMO deconjugation > protease (ELS) (3); Protein homeostasis > ubiquitin-proteasome system > ubiquitin-fold protein deconjugation > SUMO deconjugation > protease (SPF) (3); Protein homeostasis > ubiquitin-proteasome system > ubiquitin-fold protein deconjugation > SUMO deconjugation > protease (OTS) (3); Protein homeostasis > ubiquitin-proteasome system > ubiquitin-fold protein deconjugation > SUMO deconjugation > protease (FUG) (1); Protein homeostasis > ubiquitin-proteasome system > ubiquitin-fold protein deconjugation > SUMO deconjugation > peptidase (DeSI) (2)

Protein homeostasis > ubiquitin-proteasome system > ubiquitin-fold protein deconjugation > SUMO deconjugation > protease (ELS) (3):
BraA01t04407Z, BraA03t14040Z, BraA04t16673Z

Protein homeostasis > ubiquitin-proteasome system > ubiquitin-fold protein deconjugation > SUMO deconjugation > protease (SPF) (3):
- BraA01t00453Z
- BraA06t23852Z
- BraA08t35351Z

Protein homeostasis > ubiquitin-proteasome system > ubiquitin-fold protein deconjugation > SUMO deconjugation > protease (OTS) (3):
BraA02t07707Z, BraA06t23937Z, BraA09t37393Z

Protein homeostasis > ubiquitin-proteasome system > ubiquitin-fold protein deconjugation > SUMO deconjugation > protease (FUG) (1):
- BraA06t25705Z

Protein homeostasis > ubiquitin-proteasome system > ubiquitin-fold protein deconjugation > SUMO deconjugation > peptidase (DeSI) (2):
BraA05t22837Z, BraA01t04398Z
